A KEGG organism pathway
Organism: Bacillus haimaensis (Prokaryotes > Bacteria > Bacilli > Bacillus)
Derived from the reference map by orthology, which does not show that the pathway is active here.
Only part of this genome's gene assignments is listed here.

[Reactions]
Hexadecanoic acid <=> Palmitoyl-CoA. ATP + Hexadecanoic acid + CoA <=> AMP + Palmitoyl-CoA + Diphosphate (R01280, EC 6.2.1.3). Catalysed by long-chain-fatty-acid---CoA ligase: ABN702_03265.
Primary alcohol <=> Aldehyde. Primary alcohol + NAD+ <=> Aldehyde + NADH + H+ (R00623, EC 1.1.1.1). Catalysed by S-(hydroxymethyl)glutathione dehydrogenase / alcohol dehydrogenase: ABN702_17785.
Aldehyde <=> Fatty acid. Aldehyde + NAD+ + H2O <=> Fatty acid + NADH + H+ (R00631, EC 1.2.1.3). Catalysed by aldehyde dehydrogenase (NAD+): ABN702_08015.

The pathway described above: Fatty acid degradation - Bacillus haimaensis
KEGG pathway bham00071
Class: Metabolism > Lipid metabolism

[Modules complete in this genome]
beta-Oxidation, acyl-CoA synthesis (M00086)
